Organism: Acidiphilium multivorum AIU301. Proteins placed by automatic annotation (unreviewed entries).

Sub-pathway: isocitrate from oxaloacetate
Step 1 of 2: citrate synthase (unknown stereospecificity) (EC 2.3.3.16); citrate (Si)-synthase (EC 2.3.3.1). Genes: gltA (ACMV_17770, F0IZB4)
  oxaloacetate + acetyl-CoA + H2O = citrate + CoA + H(+) [RHEA:16845]
Step 1 of 2: citrate synthase (unknown stereospecificity) (EC 2.3.3.16); citrate (Si)-synthase (EC 2.3.3.1); 2-methylcitrate synthase (EC 2.3.3.5). Genes: prpC (ACMV_12480, F0IXT5)
  oxaloacetate + acetyl-CoA + H2O = citrate + CoA + H(+) [RHEA:16845]
  propanoyl-CoA + oxaloacetate + H2O = (2S,3S)-2-methylcitrate + CoA + H(+) [RHEA:23780]
Step 2 of 2: aconitate hydratase (EC 4.2.1.3); 2-methylisocitrate dehydratase (EC 4.2.1.99). Genes: acnA (ACMV_02370, F0J1Z8)
  citrate = D-threo-isocitrate [RHEA:10336]
  (2S,3R)-3-hydroxybutane-1,2,3-tricarboxylate = 2-methyl-cis-aconitate + H2O [RHEA:17941]

Sub-pathway: succinate from succinyl-CoA (ligase route)
Step 1 of 1: succinate--CoA ligase (ADP-forming) (EC 6.2.1.5); succinate--CoA ligase (GDP-forming) (EC 6.2.1.4). Genes: sucD (ACMV_16690, F0IZ06)
  succinate + ATP + CoA = succinyl-CoA + ADP + phosphate [RHEA:17661]
  GTP + succinate + CoA = succinyl-CoA + GDP + phosphate [RHEA:22120]
Step 1 of 1: succinate--CoA ligase (ADP-forming) (EC 6.2.1.5); succinate--CoA ligase (GDP-forming) (EC 6.2.1.4); malate--CoA ligase (EC 6.2.1.9). Genes: sucC (ACMV_16700, F0IZ07)
  succinate + ATP + CoA = succinyl-CoA + ADP + phosphate [RHEA:17661]
  GTP + succinate + CoA = succinyl-CoA + GDP + phosphate [RHEA:22120]
  (S)-malate + ATP + CoA = (S)-malyl-CoA + ADP + phosphate [RHEA:26193]

Sub-pathway: fumarate from succinate (eukaryal route)
Step 1 of 1: succinate dehydrogenase (EC 1.3.5.1). Genes: sdhA (ACMV_21220, F0J0A9), sdhB (ACMV_21230, F0J0B0)
  a quinone + succinate = fumarate + a quinol [RHEA:40523]

Sub-pathway: (S)-malate from fumarate
Step 1 of 1: fumarate hydratase (EC 4.2.1.2). Genes: fumC (ACMV_14880, F0IYH5)
  (S)-malate = fumarate + H2O [RHEA:12460]

Not placed at a step:
Other members. Genes: sdhD (ACMV_21210, F0J0A8)

Pathway: tricarboxylic acid cycle (carbohydrate metabolism) in Acidiphilium multivorum AIU301.
